One subsystem of EMBL GEMs Herbiconiux solani NBRC 106740, a genome-scale metabolic model of Herbiconiux solani NBRC 106740: 3 reactions and 2 genes.
The model file names no subsystems; reactions are grouped by the subsystem or pathway that their identifiers have in BiGG, VMH, KEGG or MetaCyc, so a group may be only a fragment of its pathway.

reaction | equation | compartment | EC | gene rule | PMID
Dehydrogluconokinase | ATP + 2 H+ + 2-Dehydro-D-gluconate => ADP + 6-Phospho-2-dehydro-D-gluconate | cytosol | 2.7.1.13 | WP_066040044.1 | -
Phosphogluconate 2 dehydrogenase | NADPH + 6-Phospho-2-dehydro-D-gluconate <=> 6-Phospho-D-gluconate + 2 H+ + NADP+ | cytosol | 1.1.1.43 | WP_066039364.1 | -
GADktpp | FAD [cytosol] + D-Gluconate [periplasm] <=> FADH2 [cytosol] + 2-Dehydro-D-gluconate [periplasm] | several | 1.1.99.3 | - | -

Subsystem: Glycolysis